Glutathione metabolism in Pontivivens nitratireducens

Class: Sulfur metabolism. Proteins placed by automatic annotation (unreviewed entries).

Member: gamma-glutamyltransferase (EC 2.3.2.2); glutathione gamma-glutamate hydrolase (EC 3.4.19.13). Genes: ggt (G8E03_03500, A0A6G7VJ41)
  an N-terminal (5-L-glutamyl)-[peptide] + an alpha-amino acid = 5-L-glutamyl amino acid + an N-terminal L-alpha-aminoacyl-[peptide] [RHEA:23904]
  glutathione + H2O = L-cysteinylglycine + L-glutamate [RHEA:28807]
  an S-substituted glutathione + H2O = an S-substituted L-cysteinylglycine + L-glutamate [RHEA:59468]
